Pantothenate/CoA biosynthesis in Ancylobacter pratisalsi DSM 102029

Genome GCF_010669125.1 (Alphaproteobacteria); 8 of 13 orthologous groups present.

- PanB, Ketopantoate hydroxymethyltransferase (COG0413; EC 2.1.2.11): G3A50_RS01600 (WP_163073501.1, 273 aa)
- PanE, Ketopantoate reductase (COG1893; EC 1.1.1.169): G3A50_RS06080 (WP_163074423.1, 325 aa)
- GadA, Aspartate 1-decarboxylase (COG0076; EC 4.1.1.11): G3A50_RS18985 (WP_246252512.1, 441 aa)
- PanC, Pantothenate synthetase (pantoate--beta-alanine ligase, AMP-forming) (COG0414; EC 6.3.2.1): G3A50_RS00410 (WP_163073278.1, 286 aa)
- CoaA, Pantothenate kinase (COG1072; EC 2.7.1.33): G3A50_RS10025 (WP_163075158.1, 319 aa)
- CoaBC, Phosphopantothenoylcysteine synthetase (COG0452; EC 4.1.1.36;EC 6.3.2.5): G3A50_RS08710 (WP_163074868.1, 409 aa)
- CoaD, Phosphopantetheine adenylyltransferase (COG0669; EC 2.7.7.3): G3A50_RS20710 (WP_163076998.1, 169 aa)
- CoaE, Dephospho-CoA kinase (COG0237; EC 2.7.1.24): G3A50_RS10105 (WP_163075173.1, 207 aa)
Not found in this genome: PanD (COG0853), aPPS (COG1701), PanK (COG5146), PoK (COG1829), CAB4 (COG1019)
